# Protein homeostasis > autophagy > phagophore expansion > ATG8-binding cargo receptor activities > cargo receptor protein (NBR1)

Organism: Oryza alta
Source: MapMan bin assignment (PLAZA 5.0)

Genes assigned to this bin (4):
- GWHGAZTO019313
- GWHGAZTO030101
- GWHGAZTO070926
- GWHGAZTO079781

Identifier: 19.3.3.1.2
Parent bin: Protein homeostasis > autophagy > phagophore expansion > ATG8-binding cargo receptor activities
